Propanoate metabolism - Corynebacterium xerosis
KEGG pathway cxe00640
Organism: Corynebacterium xerosis (Prokaryotes > Bacteria > Actinomycetota > Corynebacterium)
Genes are placed on KEGG's reference pathway by orthology. The organism may not use every step.
Class: Metabolism > Carbohydrate metabolism

## Propanoyl-CoA metabolism, propanoyl-CoA => succinyl-CoA (module M00741, complete in this genome)
1. Propanoyl-CoA => (S)-Methylmalonyl-CoA. ATP + Propanoyl-CoA + HCO3- <=> ADP + Orthophosphate + (S)-Methylmalonyl-CoA (R01859, EC 6.4.1.3). Catalysed by acetyl-CoA/propionyl-CoA/long-chain acyl-CoA carboxylase, biotin carboxylase, biotin carboxyl carrier protein: FOB82_02855; propionyl-CoA/long-chain acyl-CoA carboxylase carboxyl transferase subunit: FOB82_02830, FOB82_02825; acyl-CoA carboxylase epsilon subunit: FOB82_02835.
2. (S)-Methylmalonyl-CoA <=> (R)-Methylmalonyl-CoA. (R)-Methylmalonyl-CoA <=> (S)-Methylmalonyl-CoA (R02765, EC 5.1.99.1). Catalysed by methylmalonyl-CoA/ethylmalonyl-CoA epimerase: mce (FOB82_09875).
3. (R)-Methylmalonyl-CoA <=> Succinyl-CoA (R00833, EC 5.4.99.2). Catalysed by methylmalonyl-CoA mutase: FOB82_12270, scpA (FOB82_12275).

## Further reactions
* Propanoyl-CoA <=> Propenoyl-CoA. Propanoyl-CoA + Oxygen <=> Propenoyl-CoA + Hydrogen peroxide (R12356, EC 1.3.3.6). Catalysed by acyl-CoA oxidase: FOB82_05775.
* Propenoyl-CoA <=> 3-Hydroxypropionyl-CoA. 3-Hydroxypropionyl-CoA <=> Propenoyl-CoA + H2O (R03045, EC 4.2.1.17). Catalysed by enoyl-CoA hydratase: FOB82_03395; 3-hydroxyacyl-CoA dehydrogenase / enoyl-CoA hydratase / 3-hydroxybutyryl-CoA epimerase: FOB82_04785.
* 3-Oxopropanoate => Acetyl-CoA. 3-Oxopropanoate + CoA + NAD+ <=> Acetyl-CoA + CO2 + NADH + H+ (R00705, EC 1.2.1.18, 1.2.1.27). Catalysed by malonate-semialdehyde dehydrogenase (acetylating) / methylmalonate-semialdehyde dehydrogenase: mmsA (FOB82_03410).
* 3-Oxopropanoate => Acetyl-CoA. 3-Oxopropanoate + CoA + NADP+ <=> Acetyl-CoA + CO2 + NADPH + H+ (R00706, EC 1.2.1.18). Catalysed by malonate-semialdehyde dehydrogenase (acetylating) / methylmalonate-semialdehyde dehydrogenase: mmsA.
* Propanoyl-CoA <=> Propionyladenylate. Propionyladenylate + CoA <=> AMP + Propanoyl-CoA (R00926, EC 6.2.1.1). Catalysed by acetyl-CoA synthetase: FOB82_03860, FOB82_03870.
* Propionyladenylate <=> Propanoate. ATP + Propanoate <=> Diphosphate + Propionyladenylate (R01354, EC 6.2.1.1). Catalysed by acetyl-CoA synthetase: FOB82_03860, FOB82_03870.
* Propanoyl phosphate <=> Propanoyl-CoA. Propanoyl-CoA + Orthophosphate <=> Propanoyl phosphate + CoA (R00921, EC 2.3.1.8). Catalysed by phosphate acetyltransferase: FOB82_04430.
* Enzyme N6-(dihydrolipoyl)lysine => Enzyme N6-(lipoyl)lysine. Enzyme N6-(dihydrolipoyl)lysine + NAD+ <=> Enzyme N6-(lipoyl)lysine + NADH + H+ (R07618, EC 1.8.1.4). Catalysed by dihydrolipoyl dehydrogenase: lpdA (FOB82_06750).
* Propanoate <=> Propanoyl phosphate. ATP + Propanoate <=> ADP + Propanoyl phosphate (R01353, EC 2.7.2.1). Catalysed by acetate kinase: FOB82_04425.
* Acetyl-CoA => Malonyl-CoA. ATP + Acetyl-CoA + HCO3- <=> ADP + Orthophosphate + Malonyl-CoA (R00742, EC 6.4.1.2). Catalysed by acetyl-CoA/propionyl-CoA/long-chain acyl-CoA carboxylase, biotin carboxylase, biotin carboxyl carrier protein: FOB82_02855.
* (S)-Methylmalonate semialdehyde => Propanoyl-CoA. (S)-Methylmalonate semialdehyde + CoA + NAD+ <=> Propanoyl-CoA + CO2 + NADH + H+ (R00935, EC 1.2.1.27). Catalysed by malonate-semialdehyde dehydrogenase (acetylating) / methylmalonate-semialdehyde dehydrogenase: mmsA.
* 2-Hydroxybutanoic acid <=> 2-Oxobutanoate. 2-Hydroxybutanoic acid + NAD+ <=> 2-Oxobutanoate + NADH + H+ (R01000, EC 1.1.1.27). Catalysed by L-lactate dehydrogenase: FOB82_05055.
* Hydroxyacetone => Propane-1,2-diol. Propane-1,2-diol + NAD+ <=> Hydroxyacetone + NADH + H+ (R10717, EC 1.1.1.6). Catalysed by glycerol dehydrogenase: FOB82_04090.
* (S)-Lactaldehyde <=> Methylglyoxal. (S)-Lactaldehyde + NAD+ <=> Methylglyoxal + NADH + H+ (R10715, EC 1.1.1.6). Catalysed by glycerol dehydrogenase: FOB82_04090.

## Compounds on the reference map, across all species
Acetyl-CoA; Succinate; Thiamin diphosphate; Malonyl-CoA; Succinyl-CoA; beta-Alanine; Propanoyl-CoA; 2-Oxobutanoate; Glycerone phosphate; Propanoate; (S)-Lactate; 3-Oxopropanoate; (S)-Lactaldehyde; Propanal; Acrylic acid; Methylglyoxal; Propane-1,2-diol; (S)-Methylmalonyl-CoA; Propynoate; Lactoyl-CoA; Propenoyl-CoA; 3-Hydroxypropanoate; (R)-Methylmalonyl-CoA; Methylmalonate; 2-Methylcitrate; beta-Alanyl-CoA; Propanoyl phosphate; (Z)-But-2-ene-1,2,3-tricarboxylate; (2S,3R)-3-Hydroxybutane-1,2,3-tricarboxylate; Hydroxyacetone; 3-Hydroxypropionyl-CoA; Propane-1-ol; Propionyladenylate; 2-Hydroxybutanoic acid; 3-Oxopropionyl-CoA; (S)-Methylmalonate semialdehyde; Enzyme N6-(lipoyl)lysine; Enzyme N6-(dihydrolipoyl)lysine; 2-(alpha-Hydroxypropyl)thiamine diphosphate; Enzyme N6-(S-propyldihydrolipoyl)lysine; 2-Methyl-trans-aconitate

## Modules complete in this genome
* Propanoyl-CoA metabolism, propanoyl-CoA => succinyl-CoA (M00741)

## Related pathways
* Glycolysis / Gluconeogenesis; Citrate cycle (TCA cycle); Glycine, serine and threonine metabolism; Cysteine and methionine metabolism; Valine, leucine and isoleucine degradation; beta-Alanine metabolism; Pyruvate metabolism; C5-Branched dibasic acid metabolism; Pantothenate and CoA biosynthesis
